Heparin biosynthesis in Panthera leo

Class: Glycan metabolism. Proteins placed by automatic annotation (unreviewed entries).

Member: heparosan-N-sulfate-glucuronate 5-epimerase (EC 5.1.3.17). Genes: GLCE (A0A8C8WMR9)
  [heparosan-N-sulfate](n) = [heparan-N-sulfate](n) [RHEA:20197]
Member: [heparan sulfate]-glucosamine N-sulfotransferase (EC 2.8.2.8). Genes: NDST1 (A0A8C9CZW5)
  alpha-D-glucosaminyl-[heparan sulfate](n) + 3'-phosphoadenylyl sulfate = N-sulfo-alpha-D-glucosaminyl-[heparan sulfate](n) + adenosine 3',5'-bisphosphate + 2 H(+) [RHEA:21980]
Other members. Genes: NDST2 (A0A8C8XLI2), LOC122217928 (A0A8C8XPE9), ENSPLOG00000015328.1 (A0A8C8XQE4)
